A KEGG organism pathway
Organism: Mycobacterium shinjukuense (Prokaryotes > Bacteria > Actinomycetota > Mycobacterium)
Projected from a reference pathway through KEGG orthologs, so not all of it need apply to this organism.

## Reaction sequence 1
Step 1: Pyruvate + Thiamin diphosphate => 2-(alpha-Hydroxyethyl)thiamine diphosphate. Pyruvate + Thiamin diphosphate <=> 2-(alpha-Hydroxyethyl)thiamine diphosphate + CO2 (R00014, EC 1.2.4.1). Catalysed by pyruvate dehydrogenase E1 component subunit alpha: pdhA_1 (MSHI_09690); pyruvate dehydrogenase E1 component subunit beta: MSHI_09680; pyruvate dehydrogenase E1 component: aceE (MSHI_10210).
Step 2: 2-(alpha-Hydroxyethyl)thiamine diphosphate + Enzyme N6-(lipoyl)lysine <=> [Dihydrolipoyllysine-residue acetyltransferase] S-acetyldihydrolipoyllysine + Thiamin diphosphate (R03270, EC 1.2.4.1). Catalysed by pyruvate dehydrogenase E1 component subunit alpha: pdhA_1; pyruvate dehydrogenase E1 component subunit beta: MSHI_09680; pyruvate dehydrogenase E1 component: aceE.
Step 3: [Dihydrolipoyllysine-residue acetyltransferase] S-acetyldihydrolipoyllysine <=> Acetyl-CoA + Enzyme N6-(dihydrolipoyl)lysine. Acetyl-CoA + Enzyme N6-(dihydrolipoyl)lysine <=> CoA + [Dihydrolipoyllysine-residue acetyltransferase] S-acetyldihydrolipoyllysine (R02569, EC 2.3.1.12). Catalysed by pyruvate dehydrogenase E2 component (dihydrolipoyllysine-residue acetyltransferase): MSHI_09670, dlaT (MSHI_10550).
* Alternative to steps 1-3: Pyruvate => Acetyl-CoA. Pyruvate + CoA + NAD+ <=> Acetyl-CoA + CO2 + NADH + H+ (R00209, EC 1.2.1.104). Catalysed by pyruvate dehydrogenase E1 component subunit alpha: pdhA_1; pyruvate dehydrogenase E1 component subunit beta: MSHI_09680; pyruvate dehydrogenase E1 component: aceE; dihydrolipoyl dehydrogenase: lpdC (MSHI_29750); pyruvate dehydrogenase E2 component (dihydrolipoyllysine-residue acetyltransferase): MSHI_09670, dlaT. Alternatively: 2 Reduced ferredoxin + Acetyl-CoA + CO2 + 2 H+ <=> 2 Oxidized ferredoxin + Pyruvate + CoA (R01196, EC 1.2.7.11). Catalysed by 2-oxoglutarate/2-oxoacid ferredoxin oxidoreductase subunit alpha: korA (MSHI_07600); 2-oxoglutarate/2-oxoacid ferredoxin oxidoreductase subunit beta: korB (MSHI_07610).
Step 4: Enzyme N6-(dihydrolipoyl)lysine <=> Enzyme N6-(lipoyl)lysine. Enzyme N6-(dihydrolipoyl)lysine + NAD+ <=> Enzyme N6-(lipoyl)lysine + NADH + H+ (R07618, EC 1.8.1.4). Catalysed by dihydrolipoyl dehydrogenase: lpdC.

## Reaction sequence 2
Step 1: Acetyl-CoA <=> Acetyl phosphate. Acetyl-CoA + Orthophosphate <=> CoA + Acetyl phosphate (R00230, EC 2.3.1.8). Catalysed by phosphate acetyltransferase: pta (MSHI_30480).
Step 2: Acetyl phosphate <=> Acetate. ATP + Acetate <=> ADP + Acetyl phosphate (R00315, EC 2.7.2.1). Catalysed by acetate kinase: ackA (MSHI_30470).

## Further reactions
* Pyruvate <=> Phosphoenolpyruvate. ATP + Pyruvate + Orthophosphate <=> AMP + Phosphoenolpyruvate + Diphosphate (R00206, EC 2.7.9.1). Catalysed by pyruvate, orthophosphate dikinase: ppdK (MSHI_03320).
* Oxaloacetate <=> (S)-Malate. (S)-Malate + NAD+ <=> Oxaloacetate + NADH + H+ (R00342, EC 1.1.1.37). Catalysed by malate dehydrogenase: mdh (MSHI_04430).
* Pyruvate <=> Phosphoenolpyruvate. ATP + Pyruvate + H2O <=> AMP + Phosphoenolpyruvate + Orthophosphate (R00199, EC 2.7.9.2). Catalysed by pyruvate, water dikinase: MSHI_09810.
* Phosphoenolpyruvate => Pyruvate. ATP + Pyruvate <=> ADP + Phosphoenolpyruvate (R00200, EC 2.7.1.40). Catalysed by pyruvate kinase: pyk (MSHI_15900).
* Acetyl phosphate => Acetate. Acetyl phosphate + H2O <=> Acetate + Orthophosphate (R00317, EC 3.6.1.7). Catalysed by acylphosphatase: acyP (MSHI_07460).
* Acetate <=> Acetyl adenylate. ATP + Acetate <=> Diphosphate + Acetyl adenylate (R00316, EC 6.2.1.1). Catalysed by acetyl-CoA synthetase: acsA_1 (MSHI_09700), acsA_2 (MSHI_37630).
* Acetyl adenylate <=> Acetyl-CoA. Acetyl adenylate + CoA <=> AMP + Acetyl-CoA (R00236, EC 6.2.1.1). Catalysed by acetyl-CoA synthetase: acsA_1, acsA_2.
* Acetyl-CoA => Acetoacetyl-CoA. 2 Acetyl-CoA <=> CoA + Acetoacetyl-CoA (R00238, EC 2.3.1.9). Catalysed by acetyl-CoA C-acetyltransferase: MSHI_00820, fadA3 (MSHI_02750), fadA4 (MSHI_05450), MSHI_13360, fadA2 (MSHI_32340), ltp3 (MSHI_39170), fadA (MSHI_40970).
* Acetyl-CoA => (S)-Malate. (S)-Malate + CoA <=> Acetyl-CoA + H2O + Glyoxylate (R00472, EC 2.3.3.9). Catalysed by malate synthase: glcB (MSHI_13580).
* (S)-Malate <=> Pyruvate. (S)-Malate + NAD+ <=> Pyruvate + CO2 + NADH + H+ (R00214, EC 1.1.1.38). Catalysed by malate dehydrogenase (oxaloacetate-decarboxylating): MSHI_04450, mez (MSHI_08760).
* Pyruvate => Oxaloacetate. ATP + Pyruvate + HCO3- <=> ADP + Orthophosphate + Oxaloacetate (R00344, EC 6.4.1.1). Catalysed by pyruvate carboxylase: pca (MSHI_07090).
* Acetyl-CoA => Malonyl-CoA. ATP + Acetyl-CoA + HCO3- <=> ADP + Orthophosphate + Malonyl-CoA (R00742, EC 6.4.1.2). Catalysed by acetyl-CoA carboxylase biotin carboxyl carrier protein: MSHI_24510; acetyl-CoA/propionyl-CoA/long-chain acyl-CoA carboxylase, biotin carboxylase, biotin carboxyl carrier protein: accA3 (MSHI_25310); acetyl-CoA/propionyl-CoA carboxylase carboxyl transferase subunit: accD6 (MSHI_10150).
* Acetyl-CoA => alpha-Isopropylmalate. alpha-Isopropylmalate + CoA <=> Acetyl-CoA + 3-Methyl-2-oxobutanoic acid + H2O (R01213, EC 2.3.3.13). Catalysed by 2-isopropylmalate synthase: leuA (MSHI_36960).
* Phosphoenolpyruvate => Pyruvate. Nucleoside triphosphate + Pyruvate <=> NDP + Phosphoenolpyruvate (R02320, EC 2.7.1.40). Catalysed by pyruvate kinase: pyk.
* Oxaloacetate <=> Phosphoenolpyruvate. GTP + Oxaloacetate <=> GDP + Phosphoenolpyruvate + CO2 (R00431, EC 4.1.1.32). Catalysed by phosphoenolpyruvate carboxykinase (GTP): pckG (MSHI_32650).
* Oxaloacetate <=> Phosphoenolpyruvate. ITP + Oxaloacetate <=> IDP + Phosphoenolpyruvate + CO2 (R00726, EC 4.1.1.32). Catalysed by phosphoenolpyruvate carboxykinase (GTP): pckG.
* (S)-Malate <=> Fumarate. (S)-Malate <=> Fumarate + H2O (R01082, EC 4.2.1.2). Catalysed by fumarate hydratase, class II: fumC (MSHI_03030).
* Fumarate => Succinate. Quinone + Succinate <=> Hydroquinone + Fumarate (R02164, EC 1.3.5.1). Catalysed by succinate dehydrogenase flavoprotein subunit: frdA (MSHI_16380); succinate dehydrogenase iron-sulfur subunit: MSHI_16370; succinate dehydrogenase subunit C: MSHI_16360; succinate dehydrogenase subunit D: frdD (MSHI_16350).
* (S)-Malate <=> Oxaloacetate. (S)-Malate + FAD <=> Oxaloacetate + FADH2 (R01257, EC 1.1.5.4). Catalysed by malate dehydrogenase (quinone): mqo (MSHI_22020).
* (S)-Lactate => Pyruvate. (S)-Lactate + 2 Ferricytochrome c <=> Pyruvate + 2 Ferrocytochrome c + 2 H+ (R00196, EC 1.1.2.3). Catalysed by L-lactate dehydrogenase (cytochrome): lldD2 (MSHI_13310).
* Ethanol <=> Acetaldehyde. Ethanol + NADP+ <=> Acetaldehyde + NADPH + H+ (R00746, EC 1.1.1.2). Catalysed by alcohol dehydrogenase (NADP+): adhC (MSHI_06380).
* Acetaldehyde <=> Acetyl-CoA. Acetaldehyde + CoA + NAD+ <=> Acetyl-CoA + NADH + H+ (R00228, EC 1.2.1.10). Catalysed by acetaldehyde dehydrogenase: mhpF (MSHI_39060).
* Acetaldehyde <=> Acetate. Acetaldehyde + NAD+ + H2O <=> Acetate + NADH + H+ (R00710, EC 1.2.1.3). Catalysed by aldehyde dehydrogenase (NAD+): MSHI_32550, MSHI_33300, aldA (MSHI_39970).
* Acetaldehyde <=> Acetate. Acetaldehyde + NADP+ + H2O <=> Acetate + NADPH + H+ (R00711, EC 1.2.1.-). Catalysed by aldehyde dehydrogenase: MSHI_29790.
* Ethanol <=> Acetaldehyde. Ethanol + NAD+ <=> Acetaldehyde + NADH + H+ (R00754, EC 1.1.1.1). Catalysed by S-(hydroxymethyl)glutathione dehydrogenase / alcohol dehydrogenase: adhB (MSHI_39900); alcohol dehydrogenase, propanol-preferring: adhA (MSHI_13410).
* (R)-S-Lactoylglutathione => (R)-Lactate. (R)-S-Lactoylglutathione + H2O <=> Glutathione + (R)-Lactate (R01736, EC 3.1.2.6). Catalysed by hydroxyacylglutathione hydrolase: MSHI_19410.

## Compounds on the reference map, across all species
Pyruvate; Acetyl-CoA; Acetate; Oxaloacetate; Succinate; Formate; Thiamin diphosphate; Phosphoenolpyruvate; Malonyl-CoA; Acetaldehyde; Fumarate; (S)-Malate; (S)-Lactate; Acetyl phosphate; (R)-Lactate; Acetoacetyl-CoA; (S)-Lactaldehyde; Ethanol; Methylglyoxal; (R)-Lactaldehyde; (R)-2-Hydroxybutane-1,2,4-tricarboxylate; (R)-2-Ethylmalate; alpha-Isopropylmalate; Acetylenedicarboxylate; (R)-S-Lactoylglutathione; 2-Hydroxyethylenedicarboxylate; 2-(alpha-Hydroxyethyl)thiamine diphosphate; Acetyl adenylate; 2-Propylmalate; Enzyme N6-(lipoyl)lysine; Enzyme N6-(dihydrolipoyl)lysine; [Dihydrolipoyllysine-residue acetyltransferase] S-acetyldihydrolipoyllysine

Name of this pathway: Pyruvate metabolism - Mycobacterium shinjukuense
KEGG pathway mshj00620
Class: Metabolism > Carbohydrate metabolism

## Modules complete in this genome
* Phosphate acetyltransferase-acetate kinase pathway, acetyl-CoA => acetate (M00579)
* Pyruvate oxidation, pyruvate => acetyl-CoA (M00307)

## Related pathways
* Glycolysis / Gluconeogenesis; Citrate cycle (TCA cycle); Fatty acid biosynthesis; Alanine, aspartate and glutamate metabolism; Glycine, serine and threonine metabolism; Valine, leucine and isoleucine biosynthesis; Lysine biosynthesis; Glyoxylate and dicarboxylate metabolism; Propanoate metabolism; Butanoate metabolism; Nicotinate and nicotinamide metabolism
